A KEGG organism pathway
Organism: Parasedimentitalea psychrophila (Prokaryotes > Bacteria > Alphaproteobacteria > Parasedimentitalea)
The steps and any description are KEGG's general ones. This genome's genes are matched to them by orthology.

Reaction sequence 1
(1) Tetrahydrofolate <=> 5,10-Methylenetetrahydrofolate. 5,10-Methylenetetrahydrofolate + Glycine + H2O <=> Tetrahydrofolate + L-Serine (R00945, EC 2.1.2.1). Catalysed by glycine hydroxymethyltransferase: glyA (QPJ95_23245).
(2) 5,10-Methylenetetrahydrofolate <=> 5,10-Methenyltetrahydrofolate. 5,10-Methylenetetrahydrofolate + NADP+ <=> 5,10-Methenyltetrahydrofolate + NADPH (R01220, EC 1.5.1.5). Catalysed by methylenetetrahydrofolate dehydrogenase (NADP+) / methenyltetrahydrofolate cyclohydrolase: folD (QPJ95_03100).
(3) 5,10-Methenyltetrahydrofolate <=> 10-Formyltetrahydrofolate. 5,10-Methenyltetrahydrofolate + H2O <=> 10-Formyltetrahydrofolate + H+ (R01655, EC 3.5.4.9). Catalysed by methylenetetrahydrofolate dehydrogenase (NADP+) / methenyltetrahydrofolate cyclohydrolase: folD.
(4) 10-Formyltetrahydrofolate <=> Tetrahydrofolate. Tetrahydrofolate + Formate + ATP <=> ADP + Orthophosphate + 10-Formyltetrahydrofolate (R00943, EC 6.3.4.3). Catalysed by formate--tetrahydrofolate ligase: QPJ95_03110.

Further reactions
- 5-Methyltetrahydrofolate <=> Tetrahydrofolate. 5-Methyltetrahydrofolate + L-Homocysteine <=> Tetrahydrofolate + L-Methionine (R00946, EC 2.1.1.13). Catalysed by 5-methyltetrahydrofolate--homocysteine methyltransferase: bmt (QPJ95_16310), QPJ95_19405.
- Tetrahydrofolate <=> 5,10-Methylenetetrahydrofolate. [Protein]-S8-aminomethyldihydrolipoyllysine + Tetrahydrofolate <=> Dihydrolipoylprotein + 5,10-Methylenetetrahydrofolate + Ammonia (R04125, EC 2.1.2.10). Catalysed by glycine cleavage system T protein (aminomethyltransferase): gcvT (QPJ95_23660).
- 5,10-Methylenetetrahydrofolate <=> Dihydrofolate. dUMP + 5,10-Methylenetetrahydrofolate <=> Dihydrofolate + dTMP (R02101, EC 2.1.1.45). Catalysed by thymidylate synthase: QPJ95_15530.
- Dihydrofolate <=> Tetrahydrofolate. Tetrahydrofolate + NAD+ <=> Dihydrofolate + NADH + H+ (R00936, EC 1.5.1.3). Catalysed by dihydrofolate reductase: QPJ95_15535.
- Dihydrofolate <=> Tetrahydrofolate. Tetrahydrofolate + NADP+ <=> Dihydrofolate + NADPH + H+ (R00939, EC 1.5.1.3). Catalysed by dihydrofolate reductase: QPJ95_15535.
- 5,10-Methylenetetrahydrofolate => 5-Methyltetrahydrofolate. 5-Methyltetrahydrofolate + NAD+ <=> 5,10-Methylenetetrahydrofolate + NADH + H+ (R07168, EC 1.5.1.54). Catalysed by methylenetetrahydrofolate reductase (NADH): metF (QPJ95_23315), QPJ95_19400.
- 5,10-Methenyltetrahydrofolate => Folinic acid. Folinic acid <=> 5,10-Methenyltetrahydrofolate + H2O (R02300, EC 2.1.2.10). Catalysed by glycine cleavage system T protein (aminomethyltransferase): gcvT.
- Folinic acid => 5,10-Methenyltetrahydrofolate. ATP + Folinic acid + H+ <=> ADP + Orthophosphate + 5,10-Methenyltetrahydrofolate (R02301, EC 6.3.3.2). Catalysed by 5-formyltetrahydrofolate cyclo-ligase: QPJ95_15240.
- 5,10-Methenyltetrahydrofolate => Tetrahydrofolate. 5'-Phosphoribosylglycinamide + 5,10-Methenyltetrahydrofolate + H2O <=> 5'-Phosphoribosyl-N-formylglycinamide + Tetrahydrofolate (R04326, EC 2.1.2.2). Catalysed by phosphoribosylglycinamide formyltransferase 1: purN (QPJ95_16275).
- 10-Formyltetrahydrofolate => Tetrahydrofolate. L-Methionyl-tRNA + 10-Formyltetrahydrofolate <=> Tetrahydrofolate + N-Formylmethionyl-tRNA (R03940, EC 2.1.2.9). Catalysed by methionyl-tRNA formyltransferase: fmt (QPJ95_06115).
- 10-Formyltetrahydrofolate <=> Tetrahydrofolate. 10-Formyltetrahydrofolate + 5'-Phosphoribosylglycinamide <=> Tetrahydrofolate + 5'-Phosphoribosyl-N-formylglycinamide (R04325, EC 2.1.2.2). Catalysed by phosphoribosylglycinamide formyltransferase 1: purN.
- 10-Formyltetrahydrofolate <=> Tetrahydrofolate. 10-Formyltetrahydrofolate + 1-(5'-Phosphoribosyl)-5-amino-4-imidazolecarboxamide <=> Tetrahydrofolate + 1-(5'-Phosphoribosyl)-5-formamido-4-imidazolecarboxamide (R04560, EC 2.1.2.3). Catalysed by phosphoribosylaminoimidazolecarboxamide formyltransferase / IMP cyclohydrolase: purH (QPJ95_08990).
- Folate => Tetrahydrofolate. Tetrahydrofolate + 2 NAD+ <=> Folate + 2 NADH + 2 H+ (R00937, EC 1.5.1.3). Catalysed by dihydrofolate reductase: QPJ95_15535.
- Folate => Tetrahydrofolate. Tetrahydrofolate + 2 NADP+ <=> Folate + 2 NADPH + 2 H+ (R00940, EC 1.5.1.3). Catalysed by dihydrofolate reductase: QPJ95_15535.
- Folate <=> Dihydrofolate. Dihydrofolate + NAD+ <=> Folate + NADH + H+ (R02235, EC 1.5.1.3). Catalysed by dihydrofolate reductase: QPJ95_15535.
- Folate <=> Dihydrofolate. Dihydrofolate + NADP+ <=> Folate + NADPH + H+ (R02236, EC 1.5.1.3). Catalysed by dihydrofolate reductase: QPJ95_15535.

The pathway described above: One carbon pool by folate - Parasedimentitalea psychrophila
KEGG pathway ppso00670
Class: Metabolism > Metabolism of cofactors and vitamins

Modules complete in this genome
- C1-unit interconversion, prokaryotes (M00140)
- Betaine biosynthesis, choline => betaine (M00555)
- Glycine cleavage system (M00621)
